Cell wall organisation > pectin > modification and degradation > pectin-dependent cell adhesion > regulatory protein *(ELMO)
Solanum tuberosum, MapMan bin assignment (Mercator4 v7, UniTato)

Identifier: 21.3.5.5.5
Parent bin: Cell wall organisation > pectin > modification and degradation > pectin-dependent cell adhesion

Genes assigned to this bin (5):
Soltu.DM.07G000300 Soltu.DM.02G020500 Soltu.DM.01G038160 Soltu.DM.07G017040 Soltu.DM.01G038110
